Oxidative phosphorylation in Amycolatopsis rifamycinica

Class: Energy metabolism. Proteins placed by automatic annotation (unreviewed entries).

Member: cytochrome-c oxidase (EC 7.1.1.9). Genes: DV20_05130 (A0A066U6K4), DV20_09545 (A0A066UE37)
  4 Fe(II)-[cytochrome c] + O2 + 8 H(+)(in) = 4 Fe(III)-[cytochrome c] + 2 H2O + 4 H(+)(out) [RHEA:11436]
